Fatty acid beta-oxidation in Microbacterium lemovicicum

Class: Lipid metabolism. Proteins placed by automatic annotation (unreviewed entries).

Member: 3-hydroxyacyl-CoA dehydrogenase (EC 1.1.1.35). Genes: fadB (CVS47_01431, A0A3Q9IXZ3)
  a (3S)-3-hydroxyacyl-CoA + NAD(+) = a 3-oxoacyl-CoA + NADH + H(+) [RHEA:22432]
